Lipoprotein biosynthesis (signal peptide cleavage) in Methylobacter tundripaludum SV96

Class: Protein modification. Proteins placed by automatic annotation (unreviewed entries).

Other members. Genes: lspA (Mettu_1552, G3IUK5)
